Fatty Acid Degradation in Sphingomonas haloaromaticamans P3
Subsystem of EMBL GEMs Sphingomonas haloaromaticamans P3, a genome-scale metabolic model of Sphingomonas haloaromaticamans P3. It holds 3 reactions and 8 genes.
The model file names no subsystems; reactions are grouped by the subsystem or pathway that their identifiers have in BiGG, VMH, KEGG or MetaCyc, so a group may be only a fragment of its pathway.

1. Acyl-CoA dehydrogenase (butanoyl-CoA), EC 1.3.99.2
   Crotonoyl-CoA + H+ + NADH => Butanoyl-CoA + NAD+  (cytosol)
   Genes: WP_015457705.1 or WP_070932273.1 or WP_070933849.1 or WP_084652821.1

2. Acyl-CoA dehydrogenase (hexanoyl-CoA), EC 1.3.1.44
   H+ + Trans-Hex-2-enoyl-CoA + NADH => Hexanoyl-CoA (n-C6:0CoA) + NAD+  (cytosol)
   Genes: WP_070932273.1 or WP_070933849.1

3. Fatty acid  CoA ligase  tetradecanoate
   ATP + CoA + Tetradecanoate (n-C14:0) => AMP + Diphosphate + Tetradecanoyl-CoA (n-C14:0CoA)  (cytosol)
   Genes: WP_070933937.1 or WP_070935657.1 or WP_070935973.1 or WP_084653479.1